Gut microbiome atlas model msp_1062: Citrate cycle (TCA cycle)
Organism: unclassified Oscillibacter (metagenomic species pangenome msp_1062)
8 reactions.
The model file names no subsystems; reactions are grouped by the subsystem or pathway that their identifiers have in BiGG, VMH, KEGG or MetaCyc, so a group may be only a fragment of its pathway.

reaction | equation | compartment | EC | gene rule | PMID
rxn00250: Pyruvate:carbon-dioxide ligase (ADP-forming) | ATP + Pyruvate + H2CO3 ⇌ ADP + Phosphate + Oxaloacetate + H+ | cytosol | 6.4.1.1 | - | -
rxn00505: Isocitrate:NAD+ oxidoreductase (decarboxylating) | NAD + Isocitrate → NADH + CO2 + 2-Oxoglutarate | cytosol | 1.1.1.41, 1.1.1.286 | - | -
rxn14048: 2-oxoglutarate:ferredoxin oxidoreductase (decarboxylating) | CoA + 2-Oxoglutarate + 2 Oxidizedferredoxin → CO2 + 2 H+ + Succinyl-CoA + 2 Reducedferredoxin | cytosol | 1.2.7.3 | - | -
rxn01872: succinyl-CoA:enzyme N6-(dihydrolipoyl)lysine S-succinyltransferase | Succinyl-CoA + Dihydrolipoamide ⇌ CoA + S-Succinyldihydrolipoamide | cytosol | 2.3.1.61 | - | -
rxn00799: (S)-Malate hydro-lyase | L-Malate ⇌ H2O + Fumarate | cytosol | 4.2.1.2 | - | -
rxn06109: Succinate:ubiquinone oxidoreductase | Succinate + Q ⇌ Fumarate + QH2 | cytosol | 1.3.5.1 | - | -
rxn00974: citrate hydro-lyase | Citrate ⇌ H2O + cis-Aconitate | cytosol | 4.2.1.3, 4.2.1.4 | - | -
rxn01388: isocitrate hydro-lyase | Isocitrate ⇌ H2O + cis-Aconitate | cytosol | 4.2.1.3 | - | -